A KEGG organism pathway
Organism: Comamonas piscis (Prokaryotes > Bacteria > Betaproteobacteria > Comamonas)
Derived from the reference map by orthology, which does not show that the pathway is active here.
Only part of this genome's gene assignments is listed here.

Reaction sequence 1 (genes listed for only part of it):
1) Phosphoenolpyruvate + D-Erythrose 4-phosphate => 2-Dehydro-3-deoxy-D-arabino-heptonate 7-phosphate. Phosphoenolpyruvate + D-Erythrose 4-phosphate + H2O <=> 2-Dehydro-3-deoxy-D-arabino-heptonate 7-phosphate + Orthophosphate (R01826, EC 2.5.1.54). Catalysed by 3-deoxy-7-phosphoheptulonate synthase: HS961_21770.
2) 2-Dehydro-3-deoxy-D-arabino-heptonate 7-phosphate => 3-Dehydroquinate. 2-Dehydro-3-deoxy-D-arabino-heptonate 7-phosphate <=> 3-Dehydroquinate + Orthophosphate (R03083, EC 4.2.3.4). Catalysed by 3-dehydroquinate synthase: aroB (HS961_21585).
3) 3-Dehydroquinate <=> 3-Dehydroshikimate. 3-Dehydroquinate <=> 3-Dehydroshikimate + H2O (R03084, EC 4.2.1.10). Catalysed by 3-dehydroquinate dehydratase II: aroQ (HS961_09755).
4) 3-Dehydroshikimate <=> Shikimate. Shikimate + NADP+ <=> 3-Dehydroshikimate + NADPH + H+ (R02413, EC 1.1.1.25). Catalysed by shikimate dehydrogenase: aroE (HS961_21800).
5) Shikimate => Shikimate 3-phosphate. Reaction R02412.
6) Shikimate 3-phosphate <=> 5-O-(1-Carboxyvinyl)-3-phosphoshikimate. Reaction R03460.
7) 5-O-(1-Carboxyvinyl)-3-phosphoshikimate => Chorismate. 5-O-(1-Carboxyvinyl)-3-phosphoshikimate <=> Chorismate + Orthophosphate (R01714, EC 4.2.3.5). Catalysed by chorismate synthase: aroC (HS961_16525).

Reaction sequence 2:
1) Chorismate <=> Prephenate (R01715, EC 5.4.99.5). Catalysed by chorismate mutase / prephenate dehydratase: pheA (HS961_17440).
2) Prephenate => Phenylpyruvate. Prephenate <=> Phenylpyruvate + H2O + CO2 (R01373, EC 4.2.1.51). Catalysed by chorismate mutase / prephenate dehydratase: pheA.
3) Phenylpyruvate <=> L-Phenylalanine. L-Phenylalanine + 2-Oxoglutarate <=> Phenylpyruvate + L-Glutamate (R00694, EC 2.6.1.57). Catalysed by aromatic-amino-acid transaminase: HS961_14895.

Further reactions:
3-(4-Hydroxyphenyl)pyruvate <=> L-Tyrosine. L-Tyrosine + 2-Oxoglutarate <=> 3-(4-Hydroxyphenyl)pyruvate + L-Glutamate (R00734, EC 2.6.1.57). Catalysed by aromatic-amino-acid transaminase: HS961_14895.
Prephenate => L-Arogenate. Oxaloacetate + L-Arogenate <=> L-Aspartate + Prephenate (R01731, EC 2.6.1.57). Catalysed by aromatic-amino-acid transaminase: HS961_14895.
L-Arogenate => L-Phenylalanine. L-Arogenate <=> L-Phenylalanine + H2O + CO2 (R00691, EC 4.2.1.51). Catalysed by chorismate mutase / prephenate dehydratase: pheA.

The pathway described above: Phenylalanine, tyrosine and tryptophan biosynthesis - Comamonas piscis
KEGG pathway cpis00400
Class: Metabolism > Amino acid metabolism

Modules complete in this genome:
Shikimate pathway, phosphoenolpyruvate + erythrose-4P => chorismate (M00022)
Phenylalanine biosynthesis, chorismate => phenylpyruvate => phenylalanine (M00024)
Tyrosine biosynthesis, chorismate => HPP => tyrosine (M00025)
